A KEGG organism pathway
Organism: Streptomyces xiamenensis (Prokaryotes > Bacteria > Actinomycetota > Streptomyces)
Derived from the reference map by orthology, which does not show that the pathway is active here.

Reactions:
- 1-Hydroxymethylnaphthalene => 1-Naphthaldehyde. 1-Hydroxymethylnaphthalene + NAD+ <=> 1-Naphthaldehyde + NADH + H+ (R06917, EC 1.1.1.1). Catalysed by alcohol dehydrogenase, propanol-preferring: SXIM_09190, SXIM_43340.
- (2-Naphthyl)methanol => 2-Naphthaldehyde. (2-Naphthyl)methanol + NAD+ <=> 2-Naphthaldehyde + NADH + H+ (R06927, EC 1.1.1.1). Catalysed by alcohol dehydrogenase, propanol-preferring: SXIM_09190, SXIM_43340.

The pathway described above: Naphthalene degradation - Streptomyces xiamenensis
KEGG pathway sxi00626
Class: Metabolism > Xenobiotics biodegradation and metabolism
